Pathway: Polycyclic aromatic hydrocarbon degradation - Mycobacterium paraintracellulare
KEGG pathway mir00624
Organism: Mycobacterium paraintracellulare (Prokaryotes > Bacteria > Actinomycetota > Mycobacterium)
Genes are placed on KEGG's reference pathway by orthology. The organism may not use every step.
Class: Metabolism > Xenobiotics biodegradation and metabolism

## Reactions
3,4-Dihydroxyphthalate => 3,4-Dihydroxybenzoate. 3,4-Dihydroxyphthalate <=> 3,4-Dihydroxybenzoate + CO2 (R01634, EC 4.1.1.69). Catalysed by 3,4-dihydroxyphthalate decarboxylase: OCQ_34660.
3,4-Dihydroxybenzoate => 3-Carboxy-cis,cis-muconate. 3,4-Dihydroxybenzoate + Oxygen <=> 3-Carboxy-cis,cis-muconate (R01631, EC 1.13.11.3). Catalysed by protocatechuate 3,4-dioxygenase, alpha subunit: OCQ_34580; protocatechuate 3,4-dioxygenase, beta subunit: OCQ_34590.
